Lipid metabolism > glycerolipid biosynthesis > phosphatidate > mitochondrial lysophosphatidate biosynthesis > glycerol-3-phosphate acyltransferase (GPAT1-3)
Spirodela polyrhiza, MapMan bin assignment (PLAZA 5.0)

Identifier: 5.2.1.3.1
Parent bin: Lipid metabolism > glycerolipid biosynthesis > phosphatidate > mitochondrial lysophosphatidate biosynthesis

Genes assigned to this bin (1):
- Spipo6G0017900
